Thiamine metabolism - Mycoplasma mycoides subsp. mycoides izsam_mm5713
KEGG pathway mmyi00730
Organism: Mycoplasma mycoides subsp. mycoides izsam_mm5713 (Prokaryotes > Bacteria > Mycoplasmatota > Mycoplasma)
The steps and any description are KEGG's general ones. This genome's genes are matched to them by orthology.
Class: Metabolism > Metabolism of cofactors and vitamins

## Reactions
- Adenylyl-[sulfur-carrier protein] => Thiocarboxy-[sulfur-carrier protein]. [Enzyme]-S-sulfanylcysteine + Adenylyl-[sulfur-carrier protein] + Reduced acceptor <=> AMP + Thiocarboxy-[sulfur-carrier protein] + [Enzyme]-cysteine + Acceptor (R07461, EC 2.8.1.4). Catalysed by tRNA uracil 4-sulfurtransferase: thiI (mycmycITA_00306).
- Thiamin monophosphate => Thiamine. Thiamin monophosphate + H2O <=> Thiamine + Orthophosphate (R02135, EC 3.1.3.100). Catalysed by ribosome biogenesis GTPase / thiamine phosphate phosphatase: engC (mycmycITA_00331).
- Thiamine => Thiamin diphosphate. ATP + Thiamine <=> AMP + Thiamin diphosphate (R00619, EC 2.7.6.2). Catalysed by thiamine pyrophosphokinase: thiN (mycmycITA_00329).
- Thiamin diphosphate => Thiamin monophosphate. Thiamin diphosphate + H2O <=> Thiamin monophosphate + Orthophosphate (R00615, EC 3.6.1.-). Catalysed by ribosome biogenesis GTPase / thiamine phosphate phosphatase: engC.
- Thiamin diphosphate => Thiamin triphosphate. Thiamin diphosphate + ADP <=> Thiamin triphosphate + AMP (R11319, EC 2.7.4.3). Catalysed by adenylate kinase: adk (mycmycITA_00767).
